Organism: Roseovarius bejariae. Proteins placed by automatic annotation (unreviewed entries).

Sub-pathway: 2-oxobutanoate from L-threonine
Step 1 of 1: threonine ammonia-lyase (EC 4.3.1.19). Genes: ilvA (FDP25_09000, A0A844CQ15)
  L-threonine = 2-oxobutanoate + NH4(+) [RHEA:22108]

Sub-pathway: 2-oxobutanoate from pyruvate
Step 1 of 3: (R)-citramalate synthase (EC 2.3.3.21). Genes: FDP25_03240 (A0A844CUS6)
  pyruvate + acetyl-CoA + H2O = (3R)-citramalate + CoA + H(+) [RHEA:19045]

Sub-pathway: L-isoleucine from 2-oxobutanoate
Step 1 of 4: acetolactate synthase (EC 2.2.1.6). Genes: FDP25_15655 (A0A844CPV1), ilvN (FDP25_15650, A0A844D0M7)
  2 pyruvate + H(+) = (2S)-2-acetolactate + CO2 [RHEA:25249]
Step 2 of 4: ketol-acid reductoisomerase (NADP(+)) (EC 1.1.1.86); ketol-acid reductoisomerase [NAD(P)(+)] (EC 1.1.1.383). Genes: ilvC (FDP25_14225, A0A844CT15)
  (2R)-2,3-dihydroxy-3-methylbutanoate + NADP(+) = (2S)-2-acetolactate + NADPH + H(+) [RHEA:22068]
  (2R,3R)-2,3-dihydroxy-3-methylpentanoate + NADP(+) = (S)-2-ethyl-2-hydroxy-3-oxobutanoate + NADPH + H(+) [RHEA:13493]
Step 3 of 4: dihydroxy-acid dehydratase (EC 4.2.1.9). Genes: ilvD (FDP25_06085, A0A844CNF0)
  (2R)-2,3-dihydroxy-3-methylbutanoate = 3-methyl-2-oxobutanoate + H2O [RHEA:24809]
  (2R,3R)-2,3-dihydroxy-3-methylpentanoate = (S)-3-methyl-2-oxopentanoate + H2O [RHEA:27694]
Step 4 of 4: branched-chain-amino-acid transaminase (EC 2.6.1.42). Genes: ilvE (FDP25_09985, A0A844CXA7)
  L-leucine + 2-oxoglutarate = 4-methyl-2-oxopentanoate + L-glutamate [RHEA:18321]
  L-valine + 2-oxoglutarate = 3-methyl-2-oxobutanoate + L-glutamate [RHEA:24813]
  L-isoleucine + 2-oxoglutarate = (S)-3-methyl-2-oxopentanoate + L-glutamate [RHEA:24801]

Pathway: L-isoleucine biosynthesis (amino-acid biosynthesis) in Roseovarius bejariae.
